Organism: Lactuca sativa
Source: MapMan bin assignment (PLAZA 5.0)

Large ribosomal subunit proteome (39):
Lsat_1_v5_gn_0_41580, Lsat_1_v5_gn_1_10420, Lsat_1_v5_gn_2_123641, Lsat_1_v5_gn_2_14440, Lsat_1_v5_gn_2_39681, Lsat_1_v5_gn_2_60700, Lsat_1_v5_gn_2_91740, Lsat_1_v5_gn_2_92060, Lsat_1_v5_gn_2_93120, Lsat_1_v5_gn_3_113300, Lsat_1_v5_gn_3_22620, Lsat_1_v5_gn_3_59080, Lsat_1_v5_gn_4_117661, Lsat_1_v5_gn_4_117720, Lsat_1_v5_gn_4_141420, Lsat_1_v5_gn_4_182901, Lsat_1_v5_gn_4_42200, Lsat_1_v5_gn_5_109481, Lsat_1_v5_gn_5_125300, Lsat_1_v5_gn_5_144720, Lsat_1_v5_gn_5_172301, Lsat_1_v5_gn_5_27661, Lsat_1_v5_gn_5_50441, Lsat_1_v5_gn_5_50481, Lsat_1_v5_gn_5_61480,
Lsat_1_v5_gn_5_88481, Lsat_1_v5_gn_6_108161, Lsat_1_v5_gn_6_43381, Lsat_1_v5_gn_6_66160, Lsat_1_v5_gn_6_69081, Lsat_1_v5_gn_7_23061, Lsat_1_v5_gn_7_3801, Lsat_1_v5_gn_7_82661, Lsat_1_v5_gn_8_109400, Lsat_1_v5_gn_8_146160, Lsat_1_v5_gn_9_100460, Lsat_1_v5_gn_9_15461, Lsat_1_v5_gn_9_66541, Lsat_1_v5_gn_9_94980

Small ribosomal subunit proteome (38):
Lsat_1_v5_gn_0_40440, Lsat_1_v5_gn_0_41560, Lsat_1_v5_gn_0_41600, Lsat_1_v5_gn_0_46600, Lsat_1_v5_gn_1_116300, Lsat_1_v5_gn_1_40241, Lsat_1_v5_gn_1_90901, Lsat_1_v5_gn_1_95081, Lsat_1_v5_gn_2_121221, Lsat_1_v5_gn_2_92080, Lsat_1_v5_gn_2_94161, Lsat_1_v5_gn_3_113300, Lsat_1_v5_gn_3_14241, Lsat_1_v5_gn_3_22600, Lsat_1_v5_gn_3_22620, Lsat_1_v5_gn_3_38140, Lsat_1_v5_gn_3_99201, Lsat_1_v5_gn_4_46280, Lsat_1_v5_gn_5_128220, Lsat_1_v5_gn_5_130940, Lsat_1_v5_gn_5_13260, Lsat_1_v5_gn_5_50461, Lsat_1_v5_gn_5_50501, Lsat_1_v5_gn_5_61500, Lsat_1_v5_gn_5_821,
Lsat_1_v5_gn_6_113160, Lsat_1_v5_gn_6_69061, Lsat_1_v5_gn_6_69461, Lsat_1_v5_gn_6_9541, Lsat_1_v5_gn_7_21701, Lsat_1_v5_gn_7_301, Lsat_1_v5_gn_8_146180, Lsat_1_v5_gn_8_19261, Lsat_1_v5_gn_9_32940, Lsat_1_v5_gn_9_5741, Lsat_1_v5_gn_9_63261, Lsat_1_v5_gn_9_63281, Lsat_1_v5_gn_9_90400

Proteins (8):
Lsat_1_v5_gn_7_40661, Lsat_1_v5_gn_8_95440, Lsat_1_v5_gn_5_187441, Lsat_1_v5_gn_2_92760, Lsat_1_v5_gn_8_149340, Lsat_1_v5_gn_9_50040, Lsat_1_v5_gn_8_56421, Lsat_1_v5_gn_4_67621

MapMan bin: Protein biosynthesis > organelle machinery > plastidial ribosome
Identifier: 17.7.2
Parent bin: Protein biosynthesis > organelle machinery
Child terms with annotated genes: Protein biosynthesis > organelle machinery > plastidial ribosome > large ribosomal subunit proteome (39); Protein biosynthesis > organelle machinery > plastidial ribosome > small ribosomal subunit proteome (38); Protein biosynthesis > organelle machinery > plastidial ribosome > plastidial ribosome-associated proteins (8)
